Organism: Secundilactobacillus silagincola. Proteins placed by automatic annotation (unreviewed entries).

Sub-pathway: L-leucine from 3-methyl-2-oxobutanoate
Step 2 of 4: 3-isopropylmalate dehydratase (EC 4.2.1.33). Genes: leuD (IWT5_00138, A0A1Z5J046), leuC (IWT5_00139, A0A1Z5J0J6)
  (2R,3S)-3-isopropylmalate = (2S)-2-isopropylmalate [RHEA:32287]
Step 3 of 4: 3-isopropylmalate dehydrogenase (EC 1.1.1.85). Genes: leuB (IWT5_00140, A0A1Z5J050)
  (2R,3S)-3-isopropylmalate + NAD(+) = 4-methyl-2-oxopentanoate + CO2 + NADH [RHEA:32271]
Step 4 of 4: branched-chain-amino-acid transaminase (EC 2.6.1.42). Genes: ilvE (IWT5_02051, A0A1Z5J4S6)
  L-valine + 2-oxoglutarate = 3-methyl-2-oxobutanoate + L-glutamate [RHEA:24813]
  L-isoleucine + 2-oxoglutarate = (S)-3-methyl-2-oxopentanoate + L-glutamate [RHEA:24801]
  L-leucine + 2-oxoglutarate = 4-methyl-2-oxopentanoate + L-glutamate [RHEA:18321]

Pathway: L-leucine biosynthesis (amino-acid biosynthesis) in Secundilactobacillus silagincola.
